mannitol biosynthesis

Organism: Trifolium pratense
Source: RedcloverCyc enzyme list, placed on PMN pathways by enzyme name (computationally predicted pathway/genome database)

Identifier: PWY-3881
Pathway class: Alditol Biosynthesis
Evidence in the reference record: computational

Summary (from the reference record of this pathway):
Mannitol, a six carbon polyol, is the most widely distributed sugar alcohol in nature and has been reported in more than 100 species of vascular plants. Mannitol is known as a 'compatible solute' because its accumulation does not interfere with normal metabolism. High compatible solute concentrations prevent loss of water or balance salt accumulation; however protection may also occur at concentrations too low for significant osmotic effects. It has been suggested that sugar alcohols, because of their water-like hydroxyl groups, may mimic the structure of water and maintain an artificial sphere of hydration around macromolecules. They have also been postulated as scavengers of activated oxygen species preventing peroxidation of lipids and resulting cell damage. In plants, mannitol comprises a significant portion of the soluble carbohydrates in many species. Mannitol synthesis occurs simultaneously with either sucrose synthesis or with raffinose saccharide synthesis. To date no plants have been found that only produce mannitol. Mannitol is a major photosynthetic product and form of transportable carbohydrate comprising 10 to 60% of the soluble carbohydrates. Additionally, mannitol-producing plants exhibit a high degree of salt tolerance. In higher plants, mannitol biosynthesis occurs via the isomerization of fructose-6-phosphate to mannose-6-phosphate which is in turn converted to mannitol-1-phosphate by the NADPH-dependent mannose-6-phosphate reductase, M6PR. The final step of conversion of mannitol-1-phosphate to mannitol is irreversible. Interestingly, transgenic Arabidopsis plants overexpressing Apium graveolens M6PR were shown to produce mannitol but also a mannitol-derivative: 1-O-β-D-glucopyranosyl-D-mannitol (GPM), one of two constituents of the industrial sweetener isomalt. Incidentally, these transgenic plants were also shown to have increased salt-tolerance without any observed phenotypical defects.

Reaction steps:
1. β-D-fructofuranose 6-phosphate <=> D-mannopyranose 6-phosphate (EC 5.3.1.8; MANNPISOM-RXN)
   enzyme: mannose-6-phosphate isomerase, encoded by TP57577_TGAC_V2_GENE9701
2. D-mannopyranose 6-phosphate + NADPH + H+ => NADP+ + D-mannitol 1-phosphate (EC 1.1.1.224; MANNOSE-6-PHOSPHATE-6-REDUCTASE-RXN)
   enzyme: mannose 6-phosphate reductase, encoded by TP57577_TGAC_V2_GENE28164
3. H2O + D-mannitol 1-phosphate => phosphate + D-mannitol (EC 3.1.3.22; MANNITOL-1-PHOSPHATASE-RXN)
   enzyme: mannitol-1-phosphatase, encoded by TP57577_TGAC_V2_GENE38598

Genes (3): TP57577_TGAC_V2_GENE9701, TP57577_TGAC_V2_GENE28164, TP57577_TGAC_V2_GENE38598
